Pathway: Glycerolipid metabolism - Thiomicrospira sp. S5
KEGG pathway thio00561
Organism: Thiomicrospira sp. S5 (Prokaryotes > Bacteria > other Gammaproteobacteria > Thiomicrospira)
The steps and any description are KEGG's general ones. This genome's genes are matched to them by orthology.
Class: Metabolism > Lipid metabolism

Reactions
* 1-Acyl-sn-glycerol 3-phosphate => Phosphatidate. Phosphatidate + CoA <=> 1-Acyl-sn-glycerol 3-phosphate + Acyl-CoA (R02241, EC 2.3.1.51). Catalysed by 1-acyl-sn-glycerol-3-phosphate acyltransferase: AYJ59_11425.
* Acyl phosphate + sn-Glycerol 3-phosphate => 1-Acyl-sn-glycerol 3-phosphate. Acyl phosphate + sn-Glycerol 3-phosphate <=> 1-Acyl-sn-glycerol 3-phosphate + Orthophosphate (R12241, EC 2.3.1.275). Catalysed by acyl phosphate:glycerol-3-phosphate acyltransferase: AYJ59_03165, AYJ59_04135.
* 1,2-Diacyl-sn-glycerol => Phosphatidate. ATP + 1,2-Diacyl-sn-glycerol <=> ADP + Phosphatidate (R02240, EC 2.7.1.107). Catalysed by diacylglycerol kinase (ATP): AYJ59_05355, AYJ59_07965.
* 1,2-Diacyl-sn-glycerol => 1,2-Diacyl-3-alpha-D-glucosyl-sn-glycerol. UDP-glucose + 1,2-Diacyl-sn-glycerol <=> UDP + 1,2-Diacyl-3-alpha-D-glucosyl-sn-glycerol (R10850, EC 2.4.1.337). Catalysed by 1,2-diacylglycerol 3-alpha-glucosyltransferase/glucuronosyltransferase: AYJ59_05345.
* D-Glycerate => 2-Phospho-D-glycerate. D-Glycerate + ATP <=> 2-Phospho-D-glycerate + ADP (R08572, EC 2.7.1.165). Catalysed by glycerate 2-kinase: AYJ59_09430.
* Glycerol <=> D-Glyceraldehyde. Glycerol + NADP+ <=> D-Glyceraldehyde + NADPH + H+ (R01041, EC 1.1.1.2). Catalysed by alcohol dehydrogenase (NADP+): AYJ59_09715.
* Acyl-[acyl-carrier protein] => Acyl phosphate. Acyl-[acyl-carrier protein] + Orthophosphate <=> Acyl phosphate + Acyl-carrier protein (R12240, EC 2.3.1.274). Catalysed by phosphate acyltransferase: AYJ59_09820.
